Organism: Sphagnum fallax
Source: PlantRegMap
Method: promoter scan with the factor's binding motif, no further support

Genes with the motif in their promoter (200):
Sphfalx0041s0095, Sphfalx0295s0004, Sphfalx0316s0004, Sphfalx0075s0016, Sphfalx0010s0171, Sphfalx0005s0102, Sphfalx0076s0084, Sphfalx0068s0056, Sphfalx0097s0023, Sphfalx0042s0050, Sphfalx0278s0011, Sphfalx0081s0094, Sphfalx0027s0154, Sphfalx0263s0003, Sphfalx0026s0022, Sphfalx0097s0051, Sphfalx0076s0073, Sphfalx0005s0361, Sphfalx0003s0320, Sphfalx0048s0094, Sphfalx0022s0098, Sphfalx0084s0047, Sphfalx0108s0073, Sphfalx0182s0025, Sphfalx0071s0002,
Sphfalx0051s0054, Sphfalx0135s0021, Sphfalx0045s0112, Sphfalx0019s0209, Sphfalx0054s0094, Sphfalx0002s0272, Sphfalx0199s0027, Sphfalx0012s0136, Sphfalx0120s0061, Sphfalx0005s0017, Sphfalx0000s0086, Sphfalx0089s0065, Sphfalx0169s0024, Sphfalx0050s0037, Sphfalx0279s0002, Sphfalx0018s0016, Sphfalx0070s0041, Sphfalx0381s0005, Sphfalx0096s0027, Sphfalx0218s0028, Sphfalx0027s0175, Sphfalx0016s0066, Sphfalx0002s0058, Sphfalx0039s0100, Sphfalx0003s0330,
Sphfalx0096s0057, Sphfalx0192s0017, Sphfalx0027s0163, Sphfalx0086s0082, Sphfalx0012s0257, Sphfalx0031s0119, Sphfalx0009s0307, Sphfalx0133s0033, Sphfalx0024s0064, Sphfalx0081s0096, Sphfalx0263s0012, Sphfalx0120s0025, Sphfalx0011s0009, Sphfalx0051s0026, Sphfalx1295s0001, Sphfalx0293s0016, Sphfalx0153s0029, Sphfalx0091s0100, Sphfalx0036s0027, Sphfalx0101s0003, Sphfalx0006s0027, Sphfalx0042s0026, Sphfalx0003s0146, Sphfalx0203s0030, Sphfalx0017s0016,
Sphfalx0144s0052, Sphfalx0242s0006, Sphfalx0399s0004, Sphfalx0000s0511, Sphfalx0065s0005, Sphfalx0246s0013, Sphfalx0049s0037, Sphfalx0004s0141, Sphfalx0058s0024, Sphfalx0139s0004, Sphfalx0025s0134, Sphfalx0103s0020, Sphfalx0076s0029, Sphfalx0114s0021, Sphfalx0032s0190, Sphfalx0202s0021, Sphfalx0076s0024, Sphfalx0028s0048, Sphfalx0071s0076, Sphfalx0002s0325, Sphfalx0096s0030, Sphfalx0028s0006, Sphfalx0039s0089, Sphfalx0055s0096, Sphfalx0084s0035,
Sphfalx0056s0030, Sphfalx0228s0012, Sphfalx0023s0191, Sphfalx0042s0035, Sphfalx0213s0019, Sphfalx0147s0013, Sphfalx0157s0008, Sphfalx0176s0006, Sphfalx0063s0073, Sphfalx0060s0089, Sphfalx0119s0022, Sphfalx0007s0227, Sphfalx0127s0024, Sphfalx0422s0009, Sphfalx0032s0189, Sphfalx0100s0019, Sphfalx0104s0093, Sphfalx0176s0017, Sphfalx0161s0036, Sphfalx0015s0087, Sphfalx0010s0141, Sphfalx0428s0001, Sphfalx0166s0023, Sphfalx0313s0014, Sphfalx0030s0062,
Sphfalx0196s0030, Sphfalx0071s0097, Sphfalx0039s0160, Sphfalx0149s0063, Sphfalx0011s0015, Sphfalx0020s0127, Sphfalx0119s0060, Sphfalx0019s0153, Sphfalx0113s0004, Sphfalx0106s0009, Sphfalx0072s0082, Sphfalx0020s0024, Sphfalx0019s0063, Sphfalx0030s0158, Sphfalx0190s0005, Sphfalx0002s0055, Sphfalx0000s0015, Sphfalx0193s0033, Sphfalx0055s0115, Sphfalx0238s0019, Sphfalx0002s0350, Sphfalx0093s0089, Sphfalx0176s0018, Sphfalx0023s0006, Sphfalx0016s0131,
Sphfalx0041s0126, Sphfalx0249s0018, Sphfalx0099s0010, Sphfalx0145s0005, Sphfalx0096s0012, Sphfalx0113s0059, Sphfalx0187s0003, Sphfalx0034s0143, Sphfalx0036s0052, Sphfalx0009s0202, Sphfalx0004s0283, Sphfalx0048s0119, Sphfalx0015s0195, Sphfalx0012s0127, Sphfalx0002s0060, Sphfalx0225s0027, Sphfalx0271s0011, Sphfalx0000s0512, Sphfalx0018s0176, Sphfalx0082s0061, Sphfalx0005s0079, Sphfalx0251s0006, Sphfalx0016s0090, Sphfalx0037s0070, Sphfalx0189s0017,
Sphfalx0051s0027, Sphfalx0020s0053, Sphfalx0034s0153, Sphfalx0240s0004, Sphfalx0189s0024, Sphfalx0275s0011, Sphfalx0085s0057, Sphfalx0038s0153, Sphfalx0128s0041, Sphfalx0017s0006, Sphfalx0047s0131, Sphfalx0137s0023, Sphfalx0044s0013, Sphfalx0073s0075, Sphfalx0294s0003, Sphfalx0052s0050, Sphfalx0099s0001, Sphfalx0003s0291, Sphfalx0083s0014, Sphfalx0068s0031, Sphfalx0040s0058, Sphfalx0022s0159, Sphfalx0017s0133, Sphfalx0114s0007, Sphfalx0000s0340

Regulon: Sphfalx0270s0001 targets
